Pathway: Pyruvate metabolism - Pantoea ananatis PA13
KEGG pathway paq00620
Organism: Pantoea ananatis PA13 (Prokaryotes > Bacteria > Enterobacteria > Pantoea)
The steps and any description are KEGG's general ones. This genome's genes are matched to them by orthology.
Class: Metabolism > Carbohydrate metabolism

## Pyruvate oxidation, pyruvate => acetyl-CoA (module M00307, complete in this genome)
1) Pyruvate + Thiamin diphosphate => 2-(alpha-Hydroxyethyl)thiamine diphosphate. Pyruvate + Thiamin diphosphate <=> 2-(alpha-Hydroxyethyl)thiamine diphosphate + CO2 (R00014, EC 1.2.4.1). Catalysed by pyruvate dehydrogenase E1 component: PAGR_g3455.
2) 2-(alpha-Hydroxyethyl)thiamine diphosphate + Enzyme N6-(lipoyl)lysine <=> [Dihydrolipoyllysine-residue acetyltransferase] S-acetyldihydrolipoyllysine + Thiamin diphosphate (R03270, EC 1.2.4.1). Catalysed by pyruvate dehydrogenase E1 component: PAGR_g3455.
3) [Dihydrolipoyllysine-residue acetyltransferase] S-acetyldihydrolipoyllysine <=> Acetyl-CoA + Enzyme N6-(dihydrolipoyl)lysine. Acetyl-CoA + Enzyme N6-(dihydrolipoyl)lysine <=> CoA + [Dihydrolipoyllysine-residue acetyltransferase] S-acetyldihydrolipoyllysine (R02569, EC 2.3.1.12). Catalysed by pyruvate dehydrogenase E2 component (dihydrolipoyllysine-residue acetyltransferase): PAGR_g3454.
* Alternative to steps 1-3: Pyruvate => Acetyl-CoA. Pyruvate + CoA + NAD+ <=> Acetyl-CoA + CO2 + NADH + H+ (R00209, EC 1.2.1.104). Catalysed by pyruvate dehydrogenase E1 component: PAGR_g3455; dihydrolipoyl dehydrogenase: PAGR_g3453; pyruvate dehydrogenase E2 component (dihydrolipoyllysine-residue acetyltransferase): PAGR_g3454.
4) Enzyme N6-(dihydrolipoyl)lysine <=> Enzyme N6-(lipoyl)lysine. Enzyme N6-(dihydrolipoyl)lysine + NAD+ <=> Enzyme N6-(lipoyl)lysine + NADH + H+ (R07618, EC 1.8.1.4). Catalysed by dihydrolipoyl dehydrogenase: PAGR_g3453.

## Phosphate acetyltransferase-acetate kinase pathway, acetyl-CoA => acetate (module M00579, complete in this genome)
1) Acetyl-CoA <=> Acetyl phosphate. Acetyl-CoA + Orthophosphate <=> CoA + Acetyl phosphate (R00230, EC 2.3.1.8). Catalysed by phosphate acetyltransferase: PAGR_g1384.
2) Acetyl phosphate <=> Acetate. ATP + Acetate <=> ADP + Acetyl phosphate (R00315, EC 2.7.2.1). Catalysed by acetate kinase: PAGR_g1385.

## CAM (Crassulacean acid metabolism), dark (module M00168, complete in this genome)
1) Phosphoenolpyruvate + CO2 => Oxaloacetate. Orthophosphate + Oxaloacetate <=> H2O + Phosphoenolpyruvate + CO2 (R00345, EC 4.1.1.31). Catalysed by phosphoenolpyruvate carboxylase: PAGR_g0188.
2) Oxaloacetate <=> (S)-Malate. (S)-Malate + NAD+ <=> Oxaloacetate + NADH + H+ (R00342, EC 1.1.1.37). Catalysed by malate dehydrogenase: PAGR_g0485.

## Further reactions
* (S)-Malate <=> Pyruvate + CO2. (S)-Malate + NADP+ <=> Pyruvate + CO2 + NADPH + H+ (R00216, EC 1.1.1.40). Catalysed by malate dehydrogenase (oxaloacetate-decarboxylating)(NADP+): PAGR_g1246.
* Pyruvate <=> Phosphoenolpyruvate. ATP + Pyruvate + H2O <=> AMP + Phosphoenolpyruvate + Orthophosphate (R00199, EC 2.7.9.2). Catalysed by pyruvate, water dikinase: PAGR_g2398.
* Phosphoenolpyruvate => Pyruvate. ATP + Pyruvate <=> ADP + Phosphoenolpyruvate (R00200, EC 2.7.1.40). Catalysed by pyruvate kinase: PAGR_g1902, PAGR_g2386.
* Acetyl phosphate => Acetate. Acetyl phosphate + H2O <=> Acetate + Orthophosphate (R00317, EC 3.6.1.7). Catalysed by acylphosphatase: PAGR_g2743.
* Acetyl-CoA + Formate <=> Pyruvate. Acetyl-CoA + Formate <=> CoA + Pyruvate (R00212, EC 2.3.1.54). Catalysed by formate C-acetyltransferase: PAGR_g2800.
* Acetate <=> Acetyl adenylate. ATP + Acetate <=> Diphosphate + Acetyl adenylate (R00316, EC 6.2.1.1). Catalysed by acetyl-CoA synthetase: PAGR_g3983.
* Acetyl adenylate <=> Acetyl-CoA. Acetyl adenylate + CoA <=> AMP + Acetyl-CoA (R00236, EC 6.2.1.1). Catalysed by acetyl-CoA synthetase: PAGR_g3983.
* Acetyl-CoA => (R)-2-Hydroxybutane-1,2,4-tricarboxylate. Acetyl-CoA + H2O + 2-Oxoglutarate <=> (R)-2-Hydroxybutane-1,2,4-tricarboxylate + CoA (R00271, EC 2.3.3.14). Catalysed by homocitrate synthase NifV: PAGR_g0792.
* Acetyl-CoA => (S)-Malate. (S)-Malate + CoA <=> Acetyl-CoA + H2O + Glyoxylate (R00472, EC 2.3.3.9). Catalysed by malate synthase: PAGR_g4042.
* (S)-Malate <=> Pyruvate. (S)-Malate + NAD+ <=> Pyruvate + CO2 + NADH + H+ (R00214, EC 1.1.1.38). Catalysed by malate dehydrogenase (oxaloacetate-decarboxylating): PAGR_g1492.
* Pyruvate => Acetate. Pyruvate + Ubiquinone + H2O <=> Acetate + Ubiquinol + CO2 (R03145, EC 1.2.5.1). Catalysed by pyruvate dehydrogenase (quinone): PAGR_g2818.
* Acetyl-CoA => Malonyl-CoA. ATP + Acetyl-CoA + HCO3- <=> ADP + Orthophosphate + Malonyl-CoA (R00742, EC 6.4.1.2). Catalysed by acetyl-CoA carboxylase, biotin carboxylase subunit: PAGR_g0461; acetyl-CoA carboxylase carboxyl transferase subunit alpha: PAGR_g3390; acetyl-CoA carboxylase carboxyl transferase subunit beta: PAGR_g1359; acetyl-CoA carboxylase biotin carboxyl carrier protein: PAGR_g0462.
* Acetyl-CoA => alpha-Isopropylmalate. alpha-Isopropylmalate + CoA <=> Acetyl-CoA + 3-Methyl-2-oxobutanoic acid + H2O (R01213, EC 2.3.3.13). Catalysed by 2-isopropylmalate synthase: PAGR_g2256, PAGR_g3492.
* Pyruvate <=> (R)-Lactate. (R)-Lactate + Quinone <=> Pyruvate + Hydroquinone (R11591, EC 1.1.5.12). Catalysed by D-lactate dehydrogenase (quinone): PAGR_g2912.
* (R)-Lactate <=> Pyruvate. (R)-Lactate + NAD+ <=> Pyruvate + NADH + H+ (R00704, EC 1.1.1.28). Catalysed by D-lactate dehydrogenase (quinone): PAGR_g2912; D-lactate dehydrogenase: PAGR_g2095.
* Oxaloacetate <=> Phosphoenolpyruvate. ATP + Oxaloacetate <=> ADP + Phosphoenolpyruvate + CO2 (R00341, EC 4.1.1.49). Catalysed by phosphoenolpyruvate carboxykinase (ATP): PAGR_g0354.
* Phosphoenolpyruvate => Pyruvate. Nucleoside triphosphate + Pyruvate <=> NDP + Phosphoenolpyruvate (R02320, EC 2.7.1.40). Catalysed by pyruvate kinase: PAGR_g1902, PAGR_g2386.
* (S)-Malate <=> Fumarate. (S)-Malate <=> Fumarate + H2O (R01082, EC 4.2.1.2). Catalysed by fumarate hydratase, class I: PAGR_p206; fumarate hydratase, class II: PAGR_g2277.
* (S)-Malate <=> Oxaloacetate. (S)-Malate + FAD <=> Oxaloacetate + FADH2 (R01257, EC 1.1.5.4). Catalysed by malate dehydrogenase (quinone): PAGR_g0226, PAGR_p199.
* (S)-Lactate => Pyruvate. (S)-Lactate + 2 Ferricytochrome c <=> Pyruvate + 2 Ferrocytochrome c + 2 H+ (R00196, EC 1.1.2.3). Catalysed by L-lactate dehydrogenase (cytochrome): PAGR_g3280.
* Ethanol <=> Acetaldehyde. Ethanol + NADP+ <=> Acetaldehyde + NADPH + H+ (R00746, EC 1.1.1.2). Catalysed by alcohol/geraniol dehydrogenase (NADP+): PAGR_p231; alcohol dehydrogenase (NADP+): PAGR_g1035, PAGR_g4005.
* Acetaldehyde <=> Acetyl-CoA. Acetaldehyde + CoA + NAD+ <=> Acetyl-CoA + NADH + H+ (R00228, EC 1.2.1.10). Catalysed by acetaldehyde dehydrogenase / alcohol dehydrogenase: PAGR_g2004.
* Acetaldehyde <=> Acetate. Acetaldehyde + NAD+ + H2O <=> Acetate + NADH + H+ (R00710, EC 1.2.1.3). Catalysed by aldehyde dehydrogenase (NAD+): PAGR_g1613, PAGR_g2167.
* Acetaldehyde <=> Acetate. Acetaldehyde + NADP+ + H2O <=> Acetate + NADPH + H+ (R00711, EC 1.2.1.-). Catalysed by aldehyde dehydrogenase: PAGR_g2582, PAGR_g3222.
* Ethanol <=> Acetaldehyde. Ethanol + NAD+ <=> Acetaldehyde + NADH + H+ (R00754, EC 1.1.1.1). Catalysed by alcohol dehydrogenase: PAGR_g1027; S-(hydroxymethyl)glutathione dehydrogenase / alcohol dehydrogenase: PAGR_g1482; acetaldehyde dehydrogenase / alcohol dehydrogenase: PAGR_g2004; alcohol dehydrogenase, propanol-preferring: PAGR_g3221.
* (R)-S-Lactoylglutathione => (R)-Lactate. (R)-S-Lactoylglutathione + H2O <=> Glutathione + (R)-Lactate (R01736, EC 3.1.2.6). Catalysed by hydroxyacylglutathione hydrolase: PAGR_g2779, PAGR_g3372.
* (R)-Lactaldehyde <=> Methylglyoxal. (R)-Lactaldehyde + NAD+ <=> Methylglyoxal + NADH + H+ (R02527, EC 1.1.1.79). Catalysed by glyoxylate/hydroxypyruvate reductase: PAGR_g1622, PAGR_g2589.
* Methylglyoxal => Pyruvate. Methylglyoxal + NAD+ + H2O <=> Pyruvate + NADH + H+ (R00203, EC 1.2.1.22). Catalysed by lactaldehyde dehydrogenase / glycolaldehyde dehydrogenase: PAGR_g1587.
* (S)-Lactaldehyde => (S)-Lactate. (S)-Lactaldehyde + NAD+ + H2O <=> (S)-Lactate + NADH + H+ (R01446, EC 1.2.1.22). Catalysed by lactaldehyde dehydrogenase / glycolaldehyde dehydrogenase: PAGR_g1587.
* Methylglyoxal => (R)-Lactate. (R)-Lactate <=> Methylglyoxal + H2O (R09796, EC 4.2.1.130). Catalysed by D-lactate dehydratase / protein deglycase: PAGR_g2345.
* (R)-S-Lactoylglutathione <=> Methylglyoxal. (R)-S-Lactoylglutathione <=> Glutathione + Methylglyoxal (R02530, EC 4.4.1.5). Catalysed by lactoylglutathione lyase: PAGR_g2376.
* Ethanol => Acetaldehyde. Ethanol + Ubiquinone <=> Acetaldehyde + Ubiquinol (R09479, EC 1.1.5.5). Catalysed by alcohol dehydrogenase (quinone), cytochrome c subunit: PAGR_g3972.

## Other genes on the map
* PAGR_g0013: 2-ketogluconate reductase TkrA [K00090; EC 1.1.1.79, 1.1.1.81, 1.1.1.215]

## Modules complete in this genome
* Phosphate acetyltransferase-acetate kinase pathway, acetyl-CoA => acetate (M00579)
* CAM (Crassulacean acid metabolism), dark (M00168)
* Pyruvate oxidation, pyruvate => acetyl-CoA (M00307)
